MapMan bin: Protein homeostasis > autophagy > initiation complex > multifunctional scaffold component ATG11
Species: Lotus japonicus
Database: MapMan bin assignment (PLAZA 5.0)
Identifier: 19.3.1.3
Parent bin: Protein homeostasis > autophagy > initiation complex

Genes assigned to this bin (1):
- Lj4g0007617
